Organism: Roseinatronobacter thiooxidans. Proteins placed by automatic annotation (unreviewed entries).

Sub-pathway: alpha-ribazole from 5,6-dimethylbenzimidazole
Step 1 of 2: nicotinate-nucleotide--dimethylbenzimidazole phosphoribosyltransferase (EC 2.4.2.21). Genes: cobT (LY56_02166, A0A2W7Q3B1)
  5,6-dimethylbenzimidazole + nicotinate beta-D-ribonucleotide = alpha-ribazole 5'-phosphate + nicotinate + H(+) [RHEA:11196]

Pathway: alpha-ribazole biosynthesis (nucleoside biosynthesis) in Roseinatronobacter thiooxidans.
